One subsystem of G._dulcis_SBML_model (Drrachelmoore/Gloeocapsopsis_dulcis-GEM), a genome-scale metabolic model of Gloeocapsopsis dulcis: 8 reactions.
The model file names no subsystems; reactions are grouped by the subsystem or pathway that their identifiers have in BiGG, VMH, KEGG or MetaCyc, so a group may be only a fragment of its pathway.

reaction | equation | compartment | EC | gene rule | PMID
Undecaprenyl-diphosphate phosphohydrolase | H2O + Bactoprenyl diphosphate => Phosphate + 2 H+ + Undecaprenylphosphate | cytosol | 3.6.1.27 | - | -
UDPMurAc(oyl-L-Ala-D-gamma-Glu-L-Lys-D-Ala-D-Ala):undecaprenyl-phosphate phospho-N-acetylmuramoyl-pentapeptide-transferase | Undecaprenylphosphate + UDPMurAc(oyl-L-Ala-D-gamma-Glu-L-Lys-D-Ala-D-Ala) <=> UMP + MurAc(oyl-L-Ala-D-gamma-Glu-L-Lys-D-Ala-D-Ala)-diphospho- undecaprenol | cytosol | 2.7.8.13 | - | -
UDP-N-acetylmuramoyl-L-alanyl-gamma-D-glutamyl-meso-2,6-diaminopimeloyl-D-alanyl-D-alanine:undecaprenyl-phosphate phospho-N-acetylmuramoyl-pentapeptide-transferase | Undecaprenylphosphate + UDP-N-acetylmuramoyl-L-alanyl-D-glutamyl-6-carboxy-L-lysyl-D-alanyl- D-alanine <=> UMP + Undecaprenyl-diphospho-N-acetylmuramoyl-L-alanyl-D-glutamyl-meso-2-6-diaminopimeloyl-D-alanyl-D-alanine | cytosol | 2.7.8.13 | - | -
UDP-N-acetyl-D-glucosamine:undecaprenyl-diphospho-N-acetylmuramoyl-L-alanyl-gamma-D-glutamyl-meso-2,6-diaminopimeloyl-D-alanyl-D-alanine 4-beta-N-acetylglucosaminlytransferase | UDP-N-acetylglucosamine + Undecaprenyl-diphospho-N-acetylmuramoyl-L-alanyl-D-glutamyl-meso-2-6-diaminopimeloyl-D-alanyl-D-alanine <=> UDP + Undecaprenyl-diphospho-N-acetylmuramoyl--N-acetylglucosamine-L-ala-D-glu-meso-2-6-diaminopimeloyl-D-ala-D-ala | cytosol | 2.4.1.227 | - | -
Undecaprenyl-diphospho-N-acetylmuramoyl-(N-acetylglucosamine)- | ATP + NH3 + Undecaprenyl-diphospho-N-acetylmuramoyl--N-acetylglucosamine-L-ala-D-glu-meso-2-6-diaminopimeloyl-D-ala-D-ala => ADP + Phosphate + H+ + Undecaprenyl-diphospho-N-acetylmuramoyl-(N-acetylglucosamine)-L-alanyl-D-glutaminyl-meso-2,6-diaminopimeloyl-D-alanyl-D-alanine | cytosol | 6.3.1.2 | - | -
UDP-N-acetyl-D-glucosamine:N-acetyl-alpha-D-muramyl(oyl-L-Ala-gamma-D-Glu-L-Lys-D-Ala-D-Ala)-diphosphoundecaprenol 4-beta-N-acetylglucosaminlytransferase | UDP-N-acetylglucosamine + MurAc(oyl-L-Ala-D-gamma-Glu-L-Lys-D-Ala-D-Ala)-diphospho- undecaprenol <=> UDP + Undecaprenyl-diphospho-N-acetylmuramoyl-(N-acetylglucosamine)-L-alanyl-gamma-D-glutamyl-L-lysyl-D-alanyl-D-alanine | cytosol | 2.4.1.227 | - | -
Undecaprenyl-diphospho-N-acetylmuramoyl-(N-acetylglucosamine)-L-alanyl-gamma-D-glutamyl-L-lysyl-D-alanyl-D-alanine:ammonia ligase (ADP-forming) | ATP + NH3 + Undecaprenyl-diphospho-N-acetylmuramoyl-(N-acetylglucosamine)-L-alanyl-gamma-D-glutamyl-L-lysyl-D-alanyl-D-alanine => ADP + Phosphate + H+ + Undecaprenyl-diphospho-N-acetylmuramoyl-(N-acetylglucosamine)-L-alanyl-D-isoglutaminyl-L-lysyl-D-alanyl-D-alanine | cytosol | 6.3.5.- | - | -
UDP-N-acetylmuramoyl-L-alanyl-D-glutamyl-L-lysine:alanyl-D-alanine | ATP + Ala-Ala + UDP-N-acetylmuramoyl-L-alanyl-gamma-D-glutamyl-L-lysine => ADP + Phosphate + H+ + UDPMurAc(oyl-L-Ala-D-gamma-Glu-L-Lys-D-Ala-D-Ala) | cytosol | 6.3.2.10 | - | -

Subsystem: Peptidoglycan biosynthesis